Organism: Triticum spelta subsp. spelta

Inferred computationally, by protein orthology, from the curated rice pathway; names of forms and residue numbers follow that pathway's proteins.

Steps in order:

Reaction 1: Methionine adenosyltransferase
L-Met + ATP + H2O → AdoMet + Pi + PPi
Compartment: cytosol
Catalysed by: S-adenosylmethionine synthetases, methionine adenosyltransferase activity (EC 2.5.1.6)
Where:
  L-Met = L-methionine zwitterion
  AdoMet = S-adenosyl-L-methionine zwitterion
  S-adenosylmethionine synthetases = any of Homologues of S-adenosylmethionine synthetase 2 (LOC_OS07G29440.1), Homologues of S-adenosylmethionine synthetase (LOC_OS01G18860.1)
  Homologues of S-adenosylmethionine synthetase 2 (LOC_OS07G29440.1) = any of TraesTSP3B01G255200, TraesTSP2D01G048700, TraesTSP6B01G297200, TraesTSP6A01G228200, TraesTSP6D01G244500, TraesTSP3D01G219900, TraesTSP3A01G218000, TraesTSP6B01G297300, TraesTSP6A01G228300, TraesTSP6D01G244600
  Homologues of S-adenosylmethionine synthetase (LOC_OS01G18860.1) = any of TraesTSP6B01G213900, TraesTSP6A01G144300
Follows, from another pathway: 5-methyltetrahydropteroyltriglutamate--homocysteine S-methyltransferase
Next: step 2

Reaction 2: 1-aminocyclopropane-1-carboxylate synthase
AdoMet → 5'-methylthioadenosine + 1-aminocyclopropane-1-carboxylate
Compartment: cytosol
Catalysed by: aminocyclopropane carboxylate synthetase, 1-aminocyclopropane-1-carboxylate synthase activity (EC 4.4.1.14)
Where:
  5'-methylthioadenosine = 5'-S-methyl-5'-thioadenosine
  1-aminocyclopropane-1-carboxylate = 1-aminocyclopropanecarboxylic acid
  aminocyclopropane carboxylate synthetase = any of Homologues of aminocyclopropane carboxylate synthase (LOC_OS04G48850.1), Homologues of aminocyclopropane carboxylate synthase (LOC_OS05G25490.1), Homologues of aminocyclopropane carboxylase synthase (LOC_OS03G51740.1)
  Homologues of aminocyclopropane carboxylate synthase (LOC_OS04G48850.1) = any of TraesTSP2D01G428300, TraesTSP2B01G451400, TraesTSP2A01G426100
  Homologues of aminocyclopropane carboxylate synthase (LOC_OS05G25490.1) = any of TraesTSP3D01G124800, TraesTSP3A01G115600, TraesTSP3B01G148300
  Homologues of aminocyclopropane carboxylase synthase (LOC_OS03G51740.1) = any of TraesTSP4D01G061100, TraesTSP4A01G267100, TraesTSP4B01G061100
Next: step 3
Leads on, in another pathway, to: Methylthioadenosine nucleosidase

Reaction 3: 1-aminocyclopropane-1-carboxylate oxidase
1-aminocyclopropane-1-carboxylate + AscH- + O2 → CO2 + H2O + L-dehydro-ascorbate + ethylene + HCN
Compartment: cytosol
Catalysed by: Homologues of 1-aminocyclopropane-1-carboxylate oxidase protein (LOC_OS09G27820.1), 1-aminocyclopropane-1-carboxylate oxidase activity (EC 1.14.17.4)
Where:
  AscH- = L-ascorbate
  ethylene = ethene
  HCN = hydrogen cyanide
  Homologues of 1-aminocyclopropane-1-carboxylate oxidase protein (LOC_OS09G27820.1) = any of TraesTSP5B01G252300, TraesTSP5D01G260300, TraesTSP5B01G252400, TraesTSP5A01G245100, TraesTSP5A01G245000, TraesTSP5D01G260400

Participating genes (27): TraesTSP2A01G426100, TraesTSP2B01G451400, TraesTSP2D01G048700, TraesTSP2D01G428300, TraesTSP3A01G115600, TraesTSP3A01G218000, TraesTSP3B01G148300, TraesTSP3B01G255200, TraesTSP3D01G124800, TraesTSP3D01G219900, TraesTSP4A01G267100, TraesTSP4B01G061100, TraesTSP4D01G061100, TraesTSP5A01G245000, TraesTSP5A01G245100, TraesTSP5B01G252300, TraesTSP5B01G252400, TraesTSP5D01G260300, TraesTSP5D01G260400, TraesTSP6A01G144300, TraesTSP6A01G228200, TraesTSP6A01G228300, TraesTSP6B01G213900, TraesTSP6B01G297200, TraesTSP6B01G297300, TraesTSP6D01G244500, TraesTSP6D01G244600

Name of the pathway: Ethylene biosynthesis from methionine
Plant Reactome R-TSP-1119334; GO: ethylene biosynthetic process (GO:0009693)

Part of: Ethylene biosynthesis and signaling